Pyruvate metabolism in Babesia bovis T2Bo
Subsystem of Path2Models BMID000000140622, a genome-scale metabolic model of Babesia bovis T2Bo. It holds 22 reactions and 19 genes.
The model assigns no subsystems; reactions are grouped by the KEGG pathway of their KEGG reaction, so a group may be only a fragment of its pathway. Arrows are two-way because the pipeline did not curate directions.

reaction | equation | compartment | EC | gene rule | PMID
Succinate:ubiquinone oxidoreductase | succinate(2-) + Ubiquinone <=> Ubiquinol + fumarate(2-) | intracellular | 1.3.5.1 | BBOV_IV005280 or BBOV_IV007210 | -
(S)-malate hydro-lyase (fumarate-forming) | H2O + fumarate(2-) <=> (S)-malate | intracellular | 4.2.1.2 | BBOV_I002540 | -
(S)-Malate:(acceptor) oxidoreductase | H(+) + FAD + (S)-malate <=> H(+) + FADH2 + oxaloacetate | intracellular | 1.1.5.4, 1.1.99.16 | BBOV_III000580 | -
ATP:oxaloacetate carboxy-lyase (transphosphorylating;phosphoenolpyruvate-forming) | CO(2) + ADP + phosphoenolpyruvate <=> ATP + oxaloacetate | intracellular | 4.1.1.49 | BBOV_I003550 or BBOV_II002090 | -
phosphate:oxaloacetate carboxy-lyase (adding phosphate;phosphoenolpyruvate-forming) | H(+) + oxaloacetate + phosphate <=> CO(2) + H2O + phosphoenolpyruvate | intracellular | 4.1.1.31 | BBOV_II002090 or BBOV_I003550 | -
pyruvate:ferredoxin 2-oxidoreductase (CoA-acetylating) | H(+) + CO(2) + reduced ferredoxin + acetyl-CoA(4-) <=> CoA + oxidized ferredoxin + pyruvate | intracellular | 1.2.7.-, 1.2.7.1 | BBOV_IV007190 | -
ATP:pyruvate 2-O-phosphotransferase | pyruvate + ATP <=> H(+) + ADP + phosphoenolpyruvate | intracellular | 2.7.1.40 | BBOV_III007000 or BBOV_III010130 or BBOV_III005290 | -
NTP:pyruvate O2-phosphotransferase | pyruvate + ribonucleoside triphosphate <=> ribonucleoside diphosphate + phosphoenolpyruvate | intracellular | 2.7.1.40 | BBOV_III007000 or BBOV_III010130 | -
GTP:oxaloacetate carboxy-lyase (adding GTP;phosphoenolpyruvate-forming) | H(+) + oxaloacetate + GTP <=> CO(2) + GDP(2-) + phosphoenolpyruvate | intracellular | 4.1.1.32 | BBOV_I003550 or BBOV_II002090 | -
ITP:oxaloacetate carboxy-lyase (adding ITP; phosphoenolpyruvate-forming) | H(+) + CO(2) + phosphoenolpyruvate + IDP <=> ITP(3-) + oxaloacetate | intracellular | 4.1.1.32, 4.1.1.49 | BBOV_I003550 or BBOV_II002090 | -
pyruvate:thiamin diphosphate acetaldehydetransferase (decarboxylating) | H(+) + H(+) + pyruvate + Thiamine diphosphate <=> CO(2) + 2-Hydroxyethyl-ThPP | intracellular | 1.2.4.1, 2.2.1.6, 4.1.1.1 | BBOV_IV007190 | -
R03270 | H(+) + [Dihydrolipoyllysine-residue acetyltransferase] S-acetyldihydrolipoyllysine + Thiamine diphosphate <=> 2-Hydroxyethyl-ThPP + Enzyme N6-(lipoyl)lysine | intracellular | 1.2.4.1 | BBOV_IV007190 | -
enzyme N6-(dihydrolipoyl)lysine:NAD+ oxidoreductase | H(+) + NADH(2-) + Enzyme N6-(lipoyl)lysine <=> dihydrolipoylprotein + NAD(+) | intracellular | 1.8.1.4 | BBOV_IV007190 or BBOV_I002070 or BBOV_IV004840 or BBOV_II001300 or BBOV_III008200 or BBOV_IV008190 | -
acetyl-CoA:enzyme N6-(dihydrolipoyl)lysine S-acetyltransferase | dihydrolipoylprotein + acetyl-CoA(4-) <=> CoA + [Dihydrolipoyllysine-residue acetyltransferase] S-acetyldihydrolipoyllysine | intracellular | 2.3.1.12 | BBOV_IV007190 | -
ATP:pyruvate,water phosphotransferase | H2O + pyruvate + ATP <=> 2 H(+) + AMP + phosphoenolpyruvate + phosphate | intracellular | 2.7.9.2 | BBOV_III007000 or BBOV_III010130 | -
Acetyl-CoA:formate C-acetyltransferase | CoA + pyruvate <=> acetyl-CoA(4-) + formate | intracellular | 1.97.1.4, 2.3.1.54 | BBOV_IV007190 | -
Acetyl-CoA:acetyl-CoA C-acetyltransferase | CoA + acetoacetyl-CoA(4-) <=> 2 acetyl-CoA(4-) | intracellular | 2.3.1.16, 2.3.1.9 | BBOV_I002980 | -
acetyl adenylate:CoA acetyltransferase | H(+) + AMP + acetyl-CoA(4-) <=> CoA + acetyl AMP | intracellular | 6.2.1.1 | BBOV_II003630 | -
ATP:acetate adenylyltransferase | H(+) + acetate + ATP <=> diphosphate(3-) + acetyl AMP | intracellular | 6.2.1.1 | BBOV_II003630 | -
Acetate:CoA ligase (ADP-forming) | CoA + acetate + ATP <=> acetyl-CoA(4-) + ADP + phosphate | intracellular | 6.2.1.13 | BBOV_II003630 | -
(R)-S-Lactoylglutathione hydrolase | H(+) + (R)-lactate + glutathione <=> (R)-S-lactoylglutathionate(1-) + H2O | intracellular | 3.1.2.6 | BBOV_IV004560 | -
Acetyl phosphate phosphohydrolase | H2O + acetyl phosphate(2-) <=> H(+) + acetate + phosphate | intracellular | 3.6.1.7 | BBOV_IV011650 | -